O-Antigen nucleotide sugar biosynthesis - Streptomyces griseofuscus
KEGG pathway sgf00541
Organism: Streptomyces griseofuscus (Prokaryotes > Bacteria > Actinomycetota > Streptomyces)
Projected from a reference pathway through KEGG orthologs, so not all of it need apply to this organism.
Class: Metabolism > Glycan biosynthesis and metabolism

dTDP-L-Rha biosynthesis, Glc-1P => dTDP-L-Rha (module M00793, partly present):
(1) D-Glucose 1-phosphate => dTDP-glucose. dTTP + D-Glucose 1-phosphate <=> Diphosphate + dTDP-glucose (R02328, EC 2.7.7.24). Catalysed by glucose-1-phosphate thymidylyltransferase: HEP81_07929.
(2) dTDP-glucose => dTDP-4-oxo-6-deoxy-D-glucose. dTDP-glucose <=> dTDP-4-oxo-6-deoxy-D-glucose + H2O (R06513, EC 4.2.1.46). Catalysed by dTDP-glucose 4,6-dehydratase: HEP81_04595, rfbB (HEP81_07901).
(3) dTDP-4-oxo-6-deoxy-D-glucose => dTDP-4-dehydro-beta-L-rhamnose. Reaction R06514. No gene is listed for this step.
(4) dTDP-4-dehydro-beta-L-rhamnose => dTDP-L-rhamnose. Reaction R02777. No gene is listed for this step.

Further reactions:
  UDP-glucose => UDP-glucuronate. UDP-glucose + H2O + 2 NAD+ <=> UDP-glucuronate + 2 NADH + 2 H+ (R00286, EC 1.1.1.22). Catalysed by UDPglucose 6-dehydrogenase: HEP81_04765.
  N-Acetyl-D-mannosamine 6-phosphate <=> N-Acetylneuraminate 9-phosphate. N-Acetylneuraminate 9-phosphate + Orthophosphate <=> N-Acetyl-D-mannosamine 6-phosphate + Phosphoenolpyruvate + H2O (R04435, EC 2.5.1.56). Catalysed by N-acetylneuraminate synthase: HEP81_03086.
  UDP-N-acetyl-alpha-D-glucosamine => UDP-N-acetyl-2-amino-2-deoxy-D-glucuronate. UDP-N-acetyl-alpha-D-glucosamine + 2 NAD+ + H2O <=> UDP-N-acetyl-2-amino-2-deoxy-D-glucuronate + 2 NADH + 2 H+ (R00421, EC 1.1.1.136). Catalysed by UDP-N-acetyl-D-glucosamine dehydrogenase: HEP81_00475, HEP81_02049, HEP81_03185.
  N-Acetyl-D-mannosamine => N-Acetylneuraminate. N-Acetylneuraminate + Orthophosphate <=> N-Acetyl-D-mannosamine + Phosphoenolpyruvate + H2O (R01804, EC 2.5.1.56). Catalysed by N-acetylneuraminate synthase: HEP81_03086.
  D-Mannose 1-phosphate <=> GDP-mannose. GTP + D-Mannose 1-phosphate <=> Diphosphate + GDP-mannose (R00885, EC 2.7.7.13). Catalysed by mannose-1-phosphate guanylyltransferase: HEP81_04777; mannose-1-phosphate guanylyltransferase / phosphomannomutase: HEP81_06411.
  D-Glucose 1-phosphate <=> UDP-glucose. UTP + D-Glucose 1-phosphate <=> Diphosphate + UDP-glucose (R00289, EC 2.7.7.9). Catalysed by UTP--glucose-1-phosphate uridylyltransferase: HEP81_04463, HEP81_05192.
  N-Acetyl-alpha-D-glucosamine 1-phosphate => UDP-N-acetyl-alpha-D-glucosamine. UTP + N-Acetyl-alpha-D-glucosamine 1-phosphate <=> Diphosphate + UDP-N-acetyl-alpha-D-glucosamine (R00416, EC 2.7.7.23). Catalysed by bifunctional UDP-N-acetylglucosamine pyrophosphorylase / glucosamine-1-phosphate N-acetyltransferase: glmU (HEP81_04528).

Compounds on the reference map, across all species:
UDP-glucose; UDP-N-acetyl-alpha-D-glucosamine; GDP-mannose; D-Glucose 1-phosphate; CMP-N-acetylneuraminate; UDP-glucuronate; D-Ribulose 5-phosphate; UDP-N-acetyl-D-galactosamine; N-Acetylneuraminate; D-Mannose 6-phosphate; GDP-L-fucose; CDP-glucose; D-Mannose 1-phosphate; N-Acetyl-D-mannosamine; dTDP-4-dehydro-beta-L-rhamnose; dTDP-glucose; Ferricytochrome b5; Ferrocytochrome b5; D-Arabinose 5-phosphate; UDP-N-acetyl-D-mannosamine; 3-Deoxy-D-manno-octulosonate; CDP-4-dehydro-6-deoxy-D-glucose; GDP-4-dehydro-6-deoxy-D-mannose; CDP-abequose; UDP-L-rhamnose; UDP-L-iduronate; GDP-6-deoxy-D-talose; GDP-6-deoxy-D-mannose; dTDP-6-deoxy-beta-L-talose; dTDP-L-rhamnose; N-Glycoloyl-neuraminate; CDP-3,6-dideoxy-D-glucose; CDP-3,6-dideoxy-D-mannose; CMP-N-glycoloylneuraminate; UDP-4-dehydro-6-deoxy-D-glucose; CMP-3-deoxy-D-manno-octulosonate; N-Acetyl-D-mannosamine 6-phosphate; dTDP-4-amino-4,6-dideoxy-D-glucose; CDP-4-dehydro-3,6-dideoxy-D-glucose; dTDP-4-amino-4,6-dideoxy-D-galactose; 3-Deoxy-D-manno-octulosonate 8-phosphate; N-Acetyl-alpha-D-glucosamine 1-phosphate; UDP-N-acetyl-2-amino-2-deoxy-D-glucuronate; UDP-2-acetamido-4-dehydro-2,6-dideoxyglucose; UDP-2-acetamido-4-amino-2,4,6-trideoxy-alpha-D-glucose; Sedoheptulose 7-phosphate; dTDP-4-acetamido-4,6-dideoxy-D-glucose; UDP-N-acetyl-D-mannosaminouronate; N-Acetylneuraminate 9-phosphate; ADP-D-glycero-beta-D-manno-heptose; ADP-L-glycero-beta-D-manno-heptose; dTDP-D-fucose; D-glycero-beta-D-manno-Heptose 7-phosphate; D-glycero-beta-D-manno-Heptose 1-phosphate; D-glycero-beta-D-manno-Heptose 1,7-bisphosphate; dTDP-4-oxo-6-deoxy-D-glucose; dTDP-3-oxo-6-deoxy-D-glucose; dTDP-3-amino-3,6-dideoxy-D-glucose; UDP-N-acetyl-D-galactosaminuronic acid; UDP-L-Ara4N; UDP-L-Ara4FN; UDP-L-Ara4O; Undecaprenyl phosphate alpha-L-Ara4FN; Undecaprenyl phosphate alpha-L-Ara4N; CDP-4-dehydro-3,6-dideoxy-D-glucose epimer; CDP-ascarylose; UDP-4-keto-rhamnose; UDP-2,3-diacetamido-2,3-dideoxy-alpha-D-glucuronate; UDP-2,3-diacetamido-2,3-dideoxy-alpha-D-mannuronate; UDP-2-acetamido-2,6-dideoxy-beta-L-arabino-hexos-4-ulose; D-glycero-alpha-D-manno-Heptose 7-phosphate; D-glycero-alpha-D-manno-Heptose 1,7-bisphosphate; D-glycero-alpha-D-manno-Heptose 1-phosphate; GDP-D-glycero-alpha-D-manno-heptose; dTDP-3-amino-3,6-dideoxy-alpha-D-galactopyranose; dTDP-3-dehydro-6-deoxy-alpha-D-galactopyranose; UDP-4-amino-4,6-dideoxy-N-acetyl-beta-L-altrosamine; UDP-2,4-bis(acetamido)-2,4,6-trideoxy-beta-L-altropyranose; 2,4-Bis(acetamido)-2,4,6-trideoxy-beta-L-altropyranose; Pseudaminic acid; CMP-pseudaminic acid; dTDP-3-acetamido-3,6-dideoxy-alpha-D-galactopyranose; UDP-N,N'-diacetylbacillosamine; UDP-2-acetamido-3-amino-2,3-dideoxy-alpha-D-glucuronate; UDP-2-acetamido-2-deoxy-alpha-D-ribo-hex-3-uluronate; dTDP-4-acetamido-4,6-dideoxy-alpha-D-galactose; N,N'-Diacetyllegionaminate; CMP-N,N'-diacetyllegionaminate; 2,4-Diacetamido-2,4,6-trideoxy-D-mannopyranose; GDP-4-dehydro-3,6-dideoxy-alpha-D-mannose; GDP-beta-L-colitose; GDP-4-amino-4,6-dideoxy-alpha-D-mannose; GDP-4-acetamido-4,6-dideoxy-alpha-D-mannose; dTDP-alpha-D-fucofuranose; UDP-2-acetamido-2,6-dideoxy-beta-L-talose; UDP-2-acetamido-2,6-dideoxy-beta-L-lyxo-4-hexulose; UDP-N-acetyl-beta-L-fucosamine; 3-Deoxy-D-glycero-D-galacto-non-2-ulopyranosonate; 3-Deoxy-D-glycero-D-galacto-non-2-ulopyranosonate 9-phosphate; CMP-3-deoxy-D-glycero-D-galacto-non-2-ulopyranosonate; UDP-2-acetamido-2-deoxy-alpha-D-galacturonamide; UDP-2,3-dideoxy-2-acetamido-3-acetamidino-alpha-D-mannuronic acid; UDP-2-acetamido-4-(D-alanylamino)-2,4,6-trideoxy-alpha-D-glucopyranose; UDP-2-acetamido-4-(D-alanylamino)-2,4,6-trideoxy-alpha-D-mannopyranose; 2-Acetamido-4-(D-alanylamino)-2,4,6-trideoxy-D-mannopyranose; 5-N-Acetyl-7-N-(D-alanyl)-legionaminic acid; CMP-5-N-acetyl-7-N-(D-alanyl)-legionaminic acid; UDP-2,4-diacetamido-2,4,6-trideoxy-beta-L-idose; UDP-2,4-diacetamido-2,4,6-trideoxy-beta-L-gulose; 2,4-Diacetamido-2,4,6-trideoxy-beta-L-gulose; 5,7-Diacetamido-3,5,7,9-tetradeoxy-L-glycero-D-galacto-non-2-ulosonic acid; CMP-5,7-diacetamido-3,5,7,9-tetradeoxy-L-glycero-D-galacto-non-2-ulosonic acid; dTDP-3-acetamido-3,6-dideoxy-alpha-D-glucose; UDP-2-acetamido-2,6-dideoxy-alpha-D-galactose; UDP-2-acetamido-2,6-dideoxy-alpha-D-glucose; UDP-2,6-dideoxy-2-acetamidino-beta-L-galactose; UDP-4-amino-4,6-dideoxy-N-acetyl-beta-L-idosamine; GDP-N-formyl-alpha-D-perosamine; UDP-2-acetamido-4-amino-2,4,6-trideoxy-D-galactose; UDP-2-acetamido-2-deoxy-L-altruronic acid; UDP-N-acetyl-alpha-D-xylosamine; UDP-yelosamine

Related pathways:
  Pentose phosphate pathway; Fructose and mannose metabolism; Amino sugar and nucleotide sugar metabolism
